# Carbohydrate metabolism > starch metabolism > degradation > hydrolysis and phosphorolysis > amylase activities > beta amylase

Organism: Physcomitrium patens
Source: MapMan bin assignment (PLAZA 5.0)

Genes assigned to this bin (6):
- LOC112282491 (beta-amylase 3, chloroplastic)
- LOC112277431 (beta-amylase 1, chloroplastic)
- LOC112293647 (beta-amylase 3, chloroplastic)
- LOC112277021 (beta-amylase 2, chloroplastic)
- LOC112274906 (beta-amylase 2, chloroplastic)
- LOC112283876 (beta-amylase 3, chloroplastic)

Identifier: 3.2.3.3.1.2
Parent bin: Carbohydrate metabolism > starch metabolism > degradation > hydrolysis and phosphorolysis > amylase activities
